Organism: Lolium perenne
Source: MapMan bin assignment (PLAZA 5.0)

Genes assigned to this bin (1):
- V3.Lp_chr7_0.1G8778

MapMan bin: External stimuli response > salinity > SOS (Salt Overly Sensitive) signalling pathway > SOS3-SOS2 signalling > protein kinase (SOS2)
Identifier: 26.6.1.1.2
Parent bin: External stimuli response > salinity > SOS (Salt Overly Sensitive) signalling pathway > SOS3-SOS2 signalling
